A KEGG organism pathway
Organism: Streptomyces hundungensis (Prokaryotes > Bacteria > Actinomycetota > Streptomyces)
Projected from a reference pathway through KEGG orthologs, so not all of it need apply to this organism.

Reaction sequence 1:
1) Nitrate => Nitrite. Nitrite + Acceptor + H2O <=> Nitrate + Reduced acceptor (R00798, EC 1.7.99.-). Catalysed by assimilatory nitrate reductase electron transfer subunit: nasD_1 (DWB77_00652), nasD_4 (DWB77_05256); nitrate reductase / nitrite oxidoreductase, alpha subunit: narG (DWB77_02725); nitrate reductase / nitrite oxidoreductase, beta subunit: narH (DWB77_02726); assimilatory nitrate reductase catalytic subunit: nasC_1 (DWB77_00651), nasC_2 (DWB77_04467), nasC_3 (DWB77_05268); nitrate reductase gamma subunit: narX_4 (DWB77_02728). Alternatively: Nitrate + Hydroquinone <=> Nitrite + Quinone + H2O (R09497, EC 1.7.5.1). Catalysed by nitrate reductase / nitrite oxidoreductase, alpha subunit: narG; nitrate reductase / nitrite oxidoreductase, beta subunit: narH; nitrate reductase gamma subunit: narX_4.
2) Nitrite => Ammonia. Ammonia + 3 NAD+ + 2 H2O <=> Nitrite + 3 NADH + 3 H+ (R00787, EC 1.7.1.15). Catalysed by nitrite reductase (NADH) large subunit: nasD_3 (DWB77_05255); nitrite reductase (NADH) small subunit: nirD (DWB77_05254).

Further reactions:
  Ammonia => L-Glutamine. ATP + L-Glutamate + Ammonia <=> ADP + Orthophosphate + L-Glutamine (R00253, EC 6.3.1.2). Catalysed by glutamine synthetase: glnA_1 (DWB77_05454), glnII (DWB77_05505), glnA_2 (DWB77_05526), ipuC (DWB77_06141), glnA_3 (DWB77_06289).
  L-Glutamate <=> Ammonia. L-Glutamate + NAD+ + H2O <=> 2-Oxoglutarate + Ammonia + NADH + H+ (R00243, EC 1.4.1.2). Catalysed by glutamate dehydrogenase: gdhB (DWB77_04686).
  L-Glutamate <=> Ammonia. L-Glutamate + NADP+ + H2O <=> 2-Oxoglutarate + Ammonia + NADPH + H+ (R00248, EC 1.4.1.13). Catalysed by glutamate synthase (NADPH) large chain: gltB (DWB77_05699); glutamate synthase (NADPH) small chain: gltD (DWB77_05700).
  L-Glutamine => L-Glutamate. 2 L-Glutamate + NADP+ <=> L-Glutamine + 2-Oxoglutarate + NADPH + H+ (R00114, EC 1.4.1.13). Catalysed by glutamate synthase (NADPH) large chain: gltB; glutamate synthase (NADPH) small chain: gltD.
  CO2 => HCO3-. HCO3- + H+ <=> CO2 + H2O (R10092, EC 4.2.1.1). Catalysed by carbonic anhydrase: mtcA2 (DWB77_00257), cynT_1 (DWB77_00969), cynT_2 (DWB77_04213), mtcA1 (DWB77_05639).
  2-Nitropropane => Nitrite. Ethylnitronate + Oxygen + Reduced FMN <=> Acetaldehyde + Nitrite + FMN + H2O (R00025, EC 1.13.12.16). Catalysed by nitronate monooxygenase: DWB77_05197.

Other genes on the map:
  narK_1 (DWB77_00650): Nitrate/nitrite transporter NarK [K02575]
  narK_2 (DWB77_04463): Nitrate/nitrite transporter NarK [K02575]
  narK_3 (DWB77_04738): Nitrate/nitrite transporter NarK [K02575]
  narK2 (DWB77_06814): putative nitrate/nitrite transporter NarK2 [K02575]

This pathway is Nitrogen metabolism - Streptomyces hundungensis.
KEGG pathway shun00910
Class: Metabolism > Energy metabolism

The biological process of the nitrogen cycle is a complex interplay among different microorganisms catalyzing different reactions, where nitrogen is found in various oxidation states ranging from +5 in nitrate to -3 in ammonia. The core nitrogen cycle involves four reduction pathways and two oxidation pathways. Nitrogen fixation is the process of reducing atmospheric molecular nitrogen to ammonia, a biologically useful reduced form incorporated into amino acids and other vital compounds. The ability of fixing atmospheric nitrogen by the nitrogenase enzyme complex is present in restricted prokaryotes (diazotrophs). The other reduction pathways are assimilatory nitrate reduction and dissimilatory nitrate reduction both for conversion to ammonia, and denitrification. Denitrification is a respiration in which nitrate or nitrite is reduced as a terminal electron acceptor under low oxygen or anoxic conditions, producing gaseous nitrogen compounds (N2, NO and N2O) to the atmosphere. The two oxidation pathways are nitrification and anaerobic ammonium oxidation (anammox). Nitrification is the oxidation of ammonia (NH3) with oxygen into nitrite followed by the oxidation of nitrite into nitrate. The first step is performed by ammonia-oxidizing microorganisms (e.g., Nitrosomonas and Nitrosococcus) and the second step by nitrite-oxidizing microorganisms (e.g., Nitrobacter). Anammox is a biochemical process of oxidizing ammonium (NH4+) into dinitrogen gas (N2) using nitrite as an electron acceptor. It occurs in the anammoxosome, a membrane bound compartment inside the cytoplasm, of anammox bacteria (e.g., Planctomycetes).

Modules complete in this genome:
  Dissimilatory nitrate reduction, nitrate => ammonia (M00530)
